MapMan bin: Solute transport > carrier-mediated transport > APC superfamily > cation:chloride co-transporter (CCC)
Species: Punica granatum
Database: MapMan bin assignment (PLAZA 5.0)
Identifier: 24.2.3.9
Parent bin: Solute transport > carrier-mediated transport > APC superfamily

Genes assigned to this bin (1):
- PGR083G0730
